Acylcarnitine 3,4-dimethylideneheptanedioylcarnitine (SMP0123848, PW125304)

Organism: Homo sapiens
Category: Metabolite Pathway / Metabolic

Description:
3,4-dimethylideneheptanedioylcarnitine is an acylcarnitine. The general role of acylcarnitines is to transport acyl-groups, organic acids and fatty acids, from the cytoplasm into the mitochondria so that they can be broken down to produce energy. As part of this process, 3,4-dimethylideneheptanedioic acid is first transported into the cell via the long-chain fatty acid transport protein 1 (FATP1). Once inside the cell it undergoes a reaction to form an acyl-CoA derivative called 3,4-dimethylideneheptanedioyl-CoA. This reaction is facilitated by the long-chain fatty-acid CoA ligase 1 protein, which adds a CoA moiety to appropriate acyl groups. Many acyl-CoA groups will then further react with other zwitterionic compounds such as carnitine (to form acylcarnitines) and amino acids (to form acyl amides). The carnitine needed to form acylcarnitines inside the cell is transported into the cell by the organic cation/carnitine transporter 2. In forming an acylcarnitine derivative, 3,4-dimethylideneheptanedioyl-CoA reacts with L-carnitine to form 3,4-dimethylideneheptanedioylcarnitine. This reaction is catalyzed by carnitine O-palmitoyltransferase. This enzyme resides in the mitochondrial outer membrane. While this reaction takes place, the 3,4-dimethylideneheptanedioylcarnitine is moved into the mitochondrial intermembrane space. Following the reaction, the newly synthesized acylcarnitine is transported into the mitochondrial matrix by a mitochondrial carnitine/acylcarnitine carrier protein found in the mitochondrial inner membrane. Once in the matrix, 3,4-dimethylideneheptanedioylcarnitine can react with the carnitine O-palmitoyltransferase 2 enzyme found in the mitochondrial inner membrane to once again form 3,4-dimethylideneheptanedioyl-CoA and L-carnitine. 3,4-dimethylideneheptanedioyl-CoA then enters into the mitochondrial beta-oxidation pathway to form aceytl-CoA. Acetyl-CoA can go on to enter the TCA cycle, or it can react with L-carnitine to form L-acetylcarnitine in a reaction catalyzed by Carnitine O-acetyltransferase. This reaction can occur in both directions, and L-acetylcarnitine and CoA can react to form acetyl-CoA and L-carnitine in certain circumstances. Finally, acetyl-CoA in the cytosol can be catalyzed by acetyl-CoA carboxylase 1 to form malonyl-CoA, which inhibits the action of carnitine O-palmitoyltransferase 1, thereby preventing 3,4-dimethylideneheptanedioylcarnitine from forming and thereby preventing it from being transported into the mitochondria.

Proteins:
Carnitine O-palmitoyltransferase 1, liver isoform (CPT1A, P50416); Long-chain fatty acid transport protein 1 (SLC27A1, Q6PCB7); Mitochondrial carnitine/acylcarnitine carrier protein (SLC25A20, O43772); Long-chain-fatty-acid--CoA ligase 1 (ACSL1, P33121); Acetyl-CoA carboxylase 1 (ACACA, Q13085); Malonyl-CoA decarboxylase, mitochondrial (MLYCD, O95822); Carnitine O-palmitoyltransferase 2, mitochondrial (CPT2, P23786); Carnitine O-acetyltransferase (CRAT, P43155); Transporter

Genes in the diagram:
SLC22A5

Compounds and other labels in the diagram:
Acetyl-CoA; Adenosine monophosphate; Adenosine triphosphate; Biotin; Carbon dioxide; Coenzyme A; Fatty Acids; L-Acetylcarnitine; L-Carnitine; Magnesium; Malonyl-CoA; Manganese; Pyrophosphate

Reactions among these elements:
1. Malonyl-CoA => Acetyl-CoA + Carbon dioxide; enzyme: Malonyl-CoA decarboxylase, mitochondrial (MLYCD)
2. Acetyl-CoA + L-Carnitine <=> L-Acetylcarnitine + Coenzyme A; enzyme: Carnitine O-acetyltransferase (CRAT)
3. L-Acetylcarnitine + L-Carnitine => Acetyl-CoA + Coenzyme A; enzyme: Carnitine O-acetyltransferase (CRAT)
4. Acetyl-CoA => Malonyl-CoA; enzyme: Acetyl-CoA carboxylase 1 (ACACA)

References:
PMID 1607358, PMID 8584017, PMID 14702039, PMID 12189492, PMID 7892212